# Two-component system - Candidatus Nitrososphaera evergladensis
KEGG pathway nev02020
Organism: Candidatus Nitrososphaera evergladensis (Prokaryotes > Archaea > Nitrososphaerota > Nitrososphaera)
Projected from a reference pathway through KEGG orthologs, so not all of it need apply to this organism.
Class: Environmental Information Processing > Signal transduction

Interactions and regulation (reference wiring, genes placed by orthology)
Key: -> activation, -| inhibition, => induced expression, =| repressed expression, --- binding, -+- dissociation, ..> indirect effect, -/- lost interaction, ... state change.
the complex of NTE_02348 [cheA] + NTE_02340 [mcp] + NTE_02345 [cheW] -> NTE_02346 [cheY]; NTE_02347 [cheB] (phosphorylation)
NTE_02347 [cheB] -| NTE_02340 [mcp] (demethylation)
NTE_02351 [cheR] -> NTE_02340 [mcp] (methylation)

Genes
NTE_00046: phosphate ABC transporter, phosphate-binding protein [K02040]
NTE_03095: ABC-type phosphate transport system, periplasmic component [K02040]
NTE_00515: trypsin-like serine protease with C-terminal PDZ domain [K04771; EC 3.4.21.107]
NTE_00943: K+-transporting ATPase, A chain [K01546]
NTE_00942: P-type ATPase, translocating [K01547; EC 7.2.2.6]
NTE_00941: K+-transporting ATPase, c chain [K01548]
NTE_01491: response regulator with CheY-like receiver, AAA-type ATPase, and DNA-binding domains [K14981]
NTE_03105: citrate lyase beta subunit [K01644; EC 4.1.3.34]
NTE_01500: malic enzyme [K00027; EC 1.1.1.38]
NTE_02867: nitrogen regulatory protein PII [K04751]
NTE_02871: nitrogen regulatory protein P-II family [K04751]
NTE_02729: nitrogen regulatory protein P-II family [K04751]
NTE_02292: nitrogen regulatory protein PII [K04751]
NTE_00901: hypothetical protein [K04751]
NTE_01161: nitrogen regulatory protein PII [K04751]
NTE_02947: nitrogen regulatory protein PII [K04751]
NTE_02629: glutamine synthetase, type I [K01915; EC 6.3.1.2]
NTE_00424: L-glutamine synthetase [K01915; EC 6.3.1.2]
NTE_00104: acetyl-CoA acetyltransferase [K00626; EC 2.3.1.9]
NTE_01815: acetyl-CoA acetyltransferase [K00626; EC 2.3.1.9]
NTE_02351: methylase of chemotaxis methyl-accepting protein [K00575; EC 2.1.1.80]
NTE_02340: methyl-accepting chemotaxis protein [K03406]
NTE_02345: chemotaxis signal transduction protein [K03408]
NTE_02348: chemotaxis protein histidine kinase-like protein [K03407; EC 2.7.13.3]
NTE_02346: response regulator containing CheY-like receiver domain and AraC-type DNA-binding domain [K03413]
NTE_02347: chemotaxis response regulator containing a CheY-like receiver domain and a methylesterase domain [K03412; EC 3.1.1.61, 3.5.1.44]
NTE_02391: UDP-N-acetyl-D-mannosaminuronate dehydrogenase [K02472; EC 1.1.1.336]
